NAD(+) biosynthesis in Sphingobium wenxiniae LL03

Class: Cofactor biosynthesis. Proteins placed by automatic annotation (unreviewed entries).

Sub-pathway: iminoaspartate from L-aspartate (oxidase route)
Step 1 of 1: L-aspartate oxidase (EC 1.4.3.16). Genes: L485_16120 (T0HND0)
  L-aspartate + O2 = iminosuccinate + H2O2 [RHEA:25876]

Sub-pathway: quinolinate from iminoaspartate
Step 1 of 1: quinolinate synthase (EC 2.5.1.72). Genes: nadA (L485_06800, T0GHN3)
  iminosuccinate + dihydroxyacetone phosphate = quinolinate + phosphate + 2 H2O + H(+) [RHEA:25888]

Sub-pathway: nicotinate D-ribonucleotide from quinolinate
Step 1 of 1: nicotinate-nucleotide diphosphorylase (carboxylating) (EC 2.4.2.19). Genes: L485_06815 (T0I0G2)
  nicotinate beta-D-ribonucleotide + CO2 + diphosphate = quinolinate + 5-phospho-alpha-D-ribose 1-diphosphate + 2 H(+) [RHEA:12733]

Sub-pathway: deamido-NAD(+) from nicotinate D-ribonucleotide
Step 1 of 1: nicotinate-nucleotide adenylyltransferase (EC 2.7.7.18). Genes: nadD (L485_06120, T0GIN0)
  nicotinate beta-D-ribonucleotide + ATP + H(+) = deamido-NAD(+) + diphosphate [RHEA:22860]

Sub-pathway: NAD(+) from deamido-NAD(+) (L-Gln route)
Step 1 of 1: NAD(+) synthase (glutamine-hydrolyzing) (EC 6.3.5.1). Genes: nadE (L485_13645, T0GJU2)
  deamido-NAD(+) + L-glutamine + ATP + H2O = L-glutamate + AMP + diphosphate + NAD(+) + H(+) [RHEA:24384]
